# Mismatch repair - Deinococcus aetherius
KEGG pathway dah03430
Organism: Deinococcus aetherius (Prokaryotes > Bacteria > Deinococcota > Deinococcus)
Projected from a reference pathway through KEGG orthologs, so not all of it need apply to this organism.
Only part of this genome's gene assignments is listed here.
Class: Genetic Information Processing > Replication and repair

Genes
ligA (DAETH_14970): DNA ligase [K01972; EC 6.5.1.2]
DAETH_01700: hypothetical protein [K02337; EC 2.7.7.7]
DAETH_00020: DNA polymerase III subunit beta [K02338; EC 2.7.7.7]
DAETH_19960: DNA polymerase III subunit delta [K02340; EC 2.7.7.7]
DAETH_00660: DNA polymerase III [K02341; EC 2.7.7.7]
DAETH_05920: hypothetical protein [K02343; EC 2.7.7.7]
ssb_1 (DAETH_02730): single-strand DNA-binding protein [K03111]
ssb_3 (DAETH_47660): single-strand DNA-binding protein [K03111]
mutS (DAETH_11420): DNA mismatch repair protein MutS [K03555]
mutL (DAETH_11440): DNA mismatch repair protein MutL [K03572]
xseA (DAETH_02500): exodeoxyribonuclease 7 large subunit [K03601; EC 3.1.11.6]
DAETH_31550: hypothetical protein [K03602; EC 3.1.11.6]
DAETH_12810: DNA helicase [K03657; EC 5.6.2.4]
mutS2 (DAETH_19050): DNA mismatch repair protein MutS2 [K07456]
